UMP biosynthesis via de novo pathway in Chromobacterium alticapitis

Class: Pyrimidine metabolism. Proteins placed by automatic annotation (unreviewed entries).

Sub-pathway: (S)-dihydroorotate from bicarbonate
Step 1 of 3: carbamoyl-phosphate synthase (glutamine-hydrolyzing) (EC 6.3.5.5); glutaminase (EC 3.5.1.2). Genes: carA (C2I19_08330, A0A2S5DHH8)
  hydrogencarbonate + L-glutamine + 2 ATP + H2O = carbamoyl phosphate + L-glutamate + 2 ADP + phosphate + 2 H(+) [RHEA:18633]
  L-glutamine + H2O = L-glutamate + NH4(+) [RHEA:15889]
Step 1 of 3: carbamoyl-phosphate synthase (glutamine-hydrolyzing) (EC 6.3.5.5); carbamoyl-phosphate synthase (ammonia) (EC 6.3.4.16). Genes: carB (C2I19_08320, A0A2S5DHJ3)
  hydrogencarbonate + L-glutamine + 2 ATP + H2O = carbamoyl phosphate + L-glutamate + 2 ADP + phosphate + 2 H(+) [RHEA:18633]
  hydrogencarbonate + NH4(+) + 2 ATP = carbamoyl phosphate + 2 ADP + phosphate + 2 H(+) [RHEA:18029]
Step 2 of 3: aspartate carbamoyltransferase (EC 2.1.3.2). Genes: pyrB (C2I19_02925, A0A2S5DKR6)
  carbamoyl phosphate + L-aspartate = N-carbamoyl-L-aspartate + phosphate + H(+) [RHEA:20013]
Step 3 of 3: dihydroorotase (EC 3.5.2.3). Genes: pyrC (C2I19_05055, A0A2S5DJG0)
  (S)-dihydroorotate + H2O = N-carbamoyl-L-aspartate + H(+) [RHEA:24296]

Sub-pathway: orotate from (S)-dihydroorotate (quinone route)
Step 1 of 1: dihydroorotate dehydrogenase (quinone) (EC 1.3.5.2). Genes: pyrD (C2I19_16560, A0A2S5DCY4)
  (S)-dihydroorotate + a quinone = orotate + a quinol [RHEA:30187]

Sub-pathway: UMP from orotate
Step 1 of 2: orotate phosphoribosyltransferase (EC 2.4.2.10). Genes: pyrE (C2I19_05555, A0A2S5DJL5)
  orotidine 5'-phosphate + diphosphate = orotate + 5-phospho-alpha-D-ribose 1-diphosphate [RHEA:10380]
Step 2 of 2: orotidine-5'-phosphate decarboxylase (EC 4.1.1.23). Genes: pyrF (C2I19_12855, A0A2S5DF01)
  orotidine 5'-phosphate + H(+) = UMP + CO2 [RHEA:11596]

Not placed at a step:
Member: dihydroorotate oxidase (fumarate) (EC 1.3.98.1). Genes: C2I19_12070 (A0A2S5DFM4)
  (S)-dihydroorotate + fumarate = orotate + succinate [RHEA:30059]
